# Benzoate degradation - Microlunatus sp. Gsoil 973
KEGG pathway micg00362
Organism: Microlunatus sp. Gsoil 973 (Prokaryotes > Bacteria > Actinomycetota > Microlunatus)
Projected from a reference pathway through KEGG orthologs, so not all of it need apply to this organism.
Class: Metabolism > Xenobiotics biodegradation and metabolism

Reactions:
Cyclohexane-1-carboxylate => trans-4-Hydroxycyclohexanecarboxylate. Cyclohexane-1-carboxylate + 2 Reduced ferredoxin + Oxygen + 2 H+ <=> trans-4-Hydroxycyclohexanecarboxylate + 2 Oxidized ferredoxin + H2O (R13327, EC 1.14.15.40). Catalysed by 3-phenylpropionate/trans-cinnamate dioxygenase ferredoxin reductase component: GJV80_00380, GJV80_08665, GJV80_21075.
2-Hydroxy-2,4-pentadienoate => 4-Hydroxy-2-oxopentanoate. 2-Hydroxy-2,4-pentadienoate + H2O <=> 4-Hydroxy-2-oxopentanoate (R02601, EC 4.2.1.80). Catalysed by 2-keto-4-pentenoate hydratase: GJV80_07450.
3-Oxoadipyl-CoA => Succinyl-CoA + Acetyl-CoA. Succinyl-CoA + Acetyl-CoA <=> CoA + 3-Oxoadipyl-CoA (R00829, EC 2.3.1.16). Catalysed by acetyl-CoA acyltransferase: GJV80_08860, GJV80_16535.
Parapyruvate => Pyruvate. Parapyruvate <=> 2 Pyruvate (R00008, EC 4.1.3.17). Catalysed by 4-hydroxy-4-methyl-2-oxoglutarate aldolase: GJV80_17185.
3-Oxopimeloyl-CoA => Glutaryl-CoA. 3-Oxopimeloyl-CoA + CoA <=> Glutaryl-CoA + Acetyl-CoA (R05586, EC 2.3.1.16). Catalysed by acetyl-CoA acyltransferase: GJV80_08860, GJV80_16535.
Glutaryl-CoA => Crotonoyl-CoA. Glutaryl-CoA + Electron-transferring flavoprotein <=> Crotonoyl-CoA + Reduced electron-transferring flavoprotein + CO2 (R02488, EC 1.3.8.6). Catalysed by glutaryl-CoA dehydrogenase: GJV80_22785.
Crotonoyl-CoA => (S)-3-Hydroxybutanoyl-CoA. (S)-3-Hydroxybutanoyl-CoA <=> Crotonoyl-CoA + H2O (R03026, EC 4.2.1.17). Catalysed by enoyl-CoA hydratase: GJV80_05620.
(S)-3-Hydroxybutanoyl-CoA => Acetoacetyl-CoA. (S)-3-Hydroxybutanoyl-CoA + NADP+ <=> Acetoacetyl-CoA + NADPH + H+ (R01976, EC 1.1.1.157). Catalysed by 3-hydroxybutyryl-CoA dehydrogenase: GJV80_04810, GJV80_09010.
Acetoacetyl-CoA => Acetyl-CoA. 2 Acetyl-CoA <=> CoA + Acetoacetyl-CoA (R00238, EC 2.3.1.16, 2.3.1.9). Catalysed by acetyl-CoA C-acetyltransferase: GJV80_05515; acetyl-CoA acyltransferase: GJV80_08860, GJV80_16535.
4-Carboxy-4-hydroxy-2-oxoadipate <=> Oxaloacetate + Pyruvate (R00350, EC 4.1.3.17). Catalysed by 4-hydroxy-4-methyl-2-oxoglutarate aldolase: GJV80_17185.
